Pyridoxal phosphate biosynthesis in Agrobacterium fabrum C58

Genome GCF_000092025.1 (Alphaproteobacteria); 6 of 8 orthologous groups present.

- PdxB, 4-phosphoerythronate dehydrogenase (COG1052; EC 1.1.1.290): ATU_RS00370 (WP_006309901.1, 334 aa), ATU_RS18010 (WP_010973390.1, 337 aa), ATU_RS21135 (WP_010973912.1, 320 aa), ATU_RS22000 (WP_010974076.1, 311 aa), ATU_RS25485 (WP_010974587.1, 326 aa)
- dxs, Deoxyxylulose-5-phosphate synthase (COG1154; EC 2.2.1.7): ATU_RS03670 (WP_010971117.1, 639 aa)
- pdxA, 4-hydroxy-L-threonine phosphate dehydrogenase PdxA (COG1995; EC 1.1.1.262): ATU_RS05460 (WP_006314586.1, 340 aa), ATU_RS24305 (WP_010974338.1, 321 aa)
- pdxJ, Pyridoxine 5'-phosphate synthase PdxJ (COG0854; EC 2.6.99.2): ATU_RS09885 (WP_010972007.1, 251 aa)
- pdxK, Pyridoxal/pyridoxine/pyridoxamine kinase (COG2240; EC 2.7.1.35): ATU_RS12120 (WP_010972357.1, 291 aa)
- pdxH, Pyridoxine/pyridoxamine 5'-phosphate oxidase (COG0259; EC 1.4.3.5): ATU_RS03750 (WP_006309812.1, 206 aa)
Not found in this genome: SNZ1 (COG0214), SNZ2 (COG0311)
